Anaplerotic Reactions in Vibrio ezurae NBRC 102218
Subsystem of EMBL GEMs Vibrio ezurae NBRC 102218, a genome-scale metabolic model of Vibrio ezurae NBRC 102218. It holds 7 reactions and 10 genes.
The model file names no subsystems; reactions are grouped by the subsystem or pathway that their identifiers have in BiGG, VMH, KEGG or MetaCyc, so a group may be only a fragment of its pathway.

1. Isocitrate lyase (ICL), EC 4.1.3.1
   Isocitrate -> Glyoxylate + Succinate  (cytosol)
   Genes: WP_021713723.1

2. Malate synthase (MALS), EC 2.3.3.9
   Acetyl-CoA + Glyoxylate + H2O -> CoA + H+ + L-Malate  (cytosol)
   Genes: WP_021713722.1

3. Malic enzyme (NAD) (ME1), EC 1.1.1.39
   L-Malate + NAD+ -> CO2 + NADH + Pyruvate  (cytosol)
   Genes: WP_021712862.1 or WP_021714267.1

4. Inorganic diphosphatase (PPA), EC 3.6.1.1
   H2O + Diphosphate -> H+ + 2 Phosphate  (cytosol)
   Genes: WP_021712272.1 or WP_021713074.1 or WP_021713766.1 or WP_052032234.1

5. Inorganic triphosphatase (PPA2), EC 3.6.1.25
   H2O + Inorganic triphosphate -> H+ + Phosphate + Diphosphate  (cytosol)
   Genes: WP_021712272.1 or WP_052032234.1

6. Phosphoenolpyruvate carboxylase (PPC), EC 4.1.1.31
   CO2 + H2O + Phosphoenolpyruvate -> H+ + Oxaloacetate + Phosphate  (cytosol)
   Genes: WP_021714273.1

7. Phosphoenolpyruvate carboxykinase (PPCK), EC 4.1.1.49
   ATP + Oxaloacetate -> ADP + CO2 + Phosphoenolpyruvate  (cytosol)
   Genes: WP_021714217.1

Genes: WP_021713723.1, WP_021713722.1, WP_021712862.1, WP_021714267.1, WP_021712272.1, WP_021713074.1, WP_021713766.1, WP_052032234.1, WP_021714273.1, WP_021714217.1